Muriicola soli MMS17-SY002
==========================

Carbohydrate-active enzymes of this genome, by CAZy family (locus or protein name [GenBank protein]).
Taxonomy ID: 2507538
Lineage: cellular organisms; Bacteria; Pseudomonadati; FCB group; Bacteroidota/Chlorobiota group; Bacteroidota; Flavobacteriia; Flavobacteriales; Flavobacteriaceae; Muriicola
Glycoside Hydrolases (GH) in 33 proteins; GlycosylTransferases (GT) in 39 proteins; Polysaccharide Lyases (PL) in 1 proteins; Carbohydrate Esterases (CE) in 2 proteins; Carbohydrate-Binding Modules (CBM) in 8 proteins

GH3 (4): EQY75_08465 [QBA64555.1]; EQY75_04510 [QBA63861.1]; EQY75_07710 [QBA64417.1]; EQY75_09440 [QBA64729.1]
GH5 (1): EQY75_04270 [QBA63820.1]
GH13 (5): EQY75_11300 [QBA65661.1]; EQY75_03940 [QBA63764.1]; EQY75_12280 [QBA65240.1]; EQY75_11295 [QBA65058.1]; EQY75_07745 [QBA65630.1]
GH15 (1): EQY75_08000 [QBA64470.1]
GH16 (3): EQY75_10735 [QBA64960.1]; EQY75_12805 [QBA65332.1]; EQY75_09450 [QBA64731.1]
GH17 (2): EQY75_09435 [QBA64728.1]; EQY75_09420 [QBA64726.1]
GH20 (1): EQY75_08915 [QBA64638.1]
GH23 (2): EQY75_07875 [QBA64446.1]; EQY75_12655 [QBA65304.1]
GH23+CBM50+CBM50 (1): EQY75_13095 [QBA65674.1]
GH31 (1): EQY75_03955 [QBA63767.1]
GH32 (1): EQY75_11130 [QBA65658.1]
GH37 (1): EQY75_00375 [QBA63147.1]
GH65 (1): EQY75_11305 [QBA65059.1]
GH73+CBM50 (1): EQY75_10625 [QBA64941.1]
GH97 (1): EQY75_01515 [QBA63344.1]
GH113 (1): EQY75_11165 [QBA65660.1]
GH130 (1): EQY75_04415 [QBA63843.1]
GH144 (1): EQY75_00695 [QBA63202.1]
GH149 (1): EQY75_09405 [QBA65643.1]
GH158 (1): EQY75_09410 [QBA64724.1]
GH171 (1): EQY75_09870 [QBA64805.1]
GT2 (16): EQY75_08955 [QBA64644.1]; EQY75_04255 [QBA63818.1]; EQY75_11185 [QBA65037.1]; EQY75_06390 [QBA64187.1]; EQY75_05845 [QBA64096.1]; EQY75_10360 [QBA64898.1]; EQY75_11530 [QBA65102.1]; EQY75_07400 [QBA64369.1]; EQY75_11160 [QBA65033.1]; EQY75_11180 [QBA65036.1]; EQY75_08950 [QBA65639.1]; EQY75_08860 [QBA64628.1]; EQY75_07915 [QBA64454.1]; EQY75_04650 [QBA63888.1]; EQY75_13185 [QBA65400.1]; EQY75_06830 [QBA64265.1]
GT4 (7): EQY75_04660 [QBA63890.1]; EQY75_13240 (fragment) [QBA65411.1]; EQY75_13210 [QBA65405.1]; EQY75_04515 (BshA) [QBA63862.1]; EQY75_04625 [QBA65584.1]; EQY75_13200 [QBA65403.1]; EQY75_13235 (fragment) [QBA65410.1]
GT5 (2): EQY75_11900 (fragment) [QBA65169.1]; EQY75_10025 [QBA64834.1]
GT9 (1): EQY75_13280 [QBA65677.1]
GT19 (1): EQY75_10990 [QBA65008.1]
GT20 (1): EQY75_08005 [QBA64471.1]
GT28 (1): EQY75_02025 (MurG) [QBA63432.1]
GT30 (1): EQY75_01035 [QBA63256.1]
GT32 (1): EQY75_04675 [QBA63893.1]
GT35 (1): EQY75_12950 (GlgP) [QBA65358.1]
GT51 (1): EQY75_13465 [QBA65450.1]
GT119 (2): EQY75_10955 [QBA65002.1]; EQY75_02020 [QBA63431.1]
GT121 (1): EQY75_13205 [QBA65404.1]
GTnc (3): EQY75_06905 [QBA64280.1]; EQY75_04275 [QBA63821.1]; EQY75_06355 [QBA64181.1]
PL12 (1): EQY75_13230 [QBA65409.1]
CE11 (1): EQY75_06600 [QBA64224.1]
CE14 (1): EQY75_04970 (Bshb1) [QBA63946.1]
CBM48+GH13 (1): EQY75_03950 (GlgB) [QBA63766.1]
CBM50 (1): EQY75_04000 [QBA63774.1]
CBM50+CBM50+CBM50+CBM50+CBM50 (1): EQY75_03765 [QBA63730.1]
CBM102+CBM102+CBM102+CBM102+CBM102+CBM102+CBM102+CBMnc (1): EQY75_09445 [QBA64730.1]
CBMnc (1): EQY75_08825 [QBA64621.1]